External stimuli response
Trochodendron aralioides, MapMan bin assignment (PLAZA 5.0)

Identifier: 26
Child terms with annotated genes: External stimuli response > light (80); External stimuli response > symbiont (63); External stimuli response > virus (33); External stimuli response > multi-stress (1); External stimuli response > carbon dioxide (8); External stimuli response > gravity (19); External stimuli response > temperature (29); External stimuli response > drought (3); External stimuli response > salinity (18); External stimuli response > toxic compounds (21); External stimuli response > damage (6); External stimuli response > pathogen (101)

External stimuli response > light (80):
- TAR101G0004
- TAR362G0512
- TAR362G0692
- TAR362G1325
- TAR365G0052
- TAR365G0375
- TAR365G0615
- TAR365G0662
- TAR365G0783
- TAR365G0889
- TAR369G0050
- TAR369G0121
- TAR369G0174
- TAR370G0004
- TAR371G0024
- TAR371G0496
- TAR371G1053
- TAR374G0528
- TAR374G0912
- TAR374G1408
- TAR374G1494
- TAR375G1095
- TAR376G0525
- TAR376G0873
- TAR376G1082
- TAR381G0128
- TAR381G0168
- TAR381G0458
- TAR381G1263
- TAR381G1674
- TAR381G1695
- TAR383G0122
- TAR383G0475
- TAR561G0001
- TAR622G0471
- TAR622G0611
- TAR622G0808
- TAR622G0937
- TAR622G1009
- TAR622G1396
- TAR622G1412
- TAR623G0160
- TAR623G0204
- TAR623G1219
- TAR624G0294
- TAR625G0164
- TAR625G0547
- TAR625G1060
- TAR625G1381
- TAR625G1514
- TAR626G0054
- TAR626G0278
- TAR626G1691
- TAR627G1112
- TAR628G0304
- TAR628G0761
- TAR628G1056
- TAR628G1191
- TAR629G0269
- TAR629G0334
- TAR629G1081
- TAR629G1982
- TAR629G2342
- TAR629G2444
- TAR629G2523
- TAR629G2952
- TAR629G3382
- TAR629G3476
- TAR633G0200
- TAR633G0207
- TAR633G0209
- TAR633G0958
- TAR633G1458
- TAR633G1497
- TAR633G1563
- TAR636G0942
- TAR636G1853
- TAR636G2304
- TAR636G2743
- TAR636G2769

External stimuli response > symbiont (63):
TAR371G0049 TAR636G0514 TAR371G1272 TAR628G0146 TAR636G0266 TAR633G1377 TAR633G2324 TAR636G2728 TAR622G0894 TAR371G0972 TAR371G0748 TAR628G1109 TAR381G1675 TAR374G0223 TAR636G1194 TAR629G2741 TAR622G0872 TAR629G0677 TAR376G0211 TAR629G0078 TAR628G0916 TAR362G1029 TAR628G1217 TAR636G1739 TAR381G0892
TAR336G0002 TAR622G0432 TAR633G1967 TAR623G0606 TAR629G0003 TAR629G0652 TAR636G3693 TAR625G0344 TAR362G0110 TAR374G0332 TAR376G1026 TAR628G1589 TAR633G1052 TAR628G1363 TAR625G1273 TAR376G0295 TAR374G1023 TAR633G0011 TAR374G0626 TAR383G0693 TAR362G0492 TAR369G0403 TAR636G0403 TAR365G0259 TAR622G0640
TAR381G0015 TAR628G1161 TAR371G1251 TAR628G0681 TAR375G0327 TAR622G0460 TAR369G0962 TAR623G1602 TAR003G0009 TAR281G0001 TAR622G1097 TAR629G2935 TAR376G0326

External stimuli response > virus (33):
TAR371G0039, TAR388G0002, TAR629G0044, TAR625G1198, TAR362G0049, TAR376G0173, TAR628G0907, TAR629G0797, TAR627G0516, TAR375G0341, TAR633G0807, TAR376G0310, TAR374G1703, TAR177G0001, TAR633G1158, TAR629G2190, TAR369G0057, TAR622G1287, TAR365G0828, TAR381G0614, TAR636G1627, TAR629G0172, TAR623G1080, TAR625G0098, TAR374G0269,
TAR381G1139, TAR636G2355, TAR371G0584, TAR629G0756, TAR622G1442, TAR622G1084, TAR628G0682, TAR628G0639

External stimuli response > multi-stress (1):
- TAR365G1014

External stimuli response > carbon dioxide (8):
- TAR626G1884
- TAR375G0934
- TAR374G1615
- TAR622G1140
- TAR376G0737
- TAR371G0599
- TAR628G0230
- TAR625G0599

External stimuli response > gravity (19):
- TAR371G0262
- TAR371G1255
- TAR374G1297
- TAR374G1643
- TAR376G0011
- TAR381G0158
- TAR381G1336
- TAR381G1484
- TAR381G1698
- TAR381G1732
- TAR622G0797
- TAR623G1174
- TAR624G0298
- TAR625G0996
- TAR625G1001
- TAR628G1300
- TAR628G1399
- TAR629G0254
- TAR636G2539

External stimuli response > temperature (29):
TAR381G0031 TAR371G1223 TAR629G3440 TAR629G3432 TAR628G0853 TAR622G1318 TAR629G1612 TAR629G2768 TAR629G0028 TAR371G0032 TAR376G0860 TAR365G0001 TAR622G0134 TAR624G0282 TAR625G1220 TAR633G0200 TAR636G2445 TAR375G0729 TAR375G0117 TAR629G0654 TAR362G0512 TAR627G0268 TAR374G1056 TAR629G2304 TAR626G1822
TAR636G0513 TAR625G1070 TAR626G0855 TAR633G0392

External stimuli response > drought (3):
TAR374G1242, TAR625G0977, TAR622G0980

External stimuli response > salinity (18):
- TAR629G1764
- TAR625G1098
- TAR623G0371
- TAR376G0373
- TAR629G0420
- TAR625G0646
- TAR633G2704
- TAR624G1063
- TAR629G0151
- TAR624G1300
- TAR622G1258
- TAR383G0861
- TAR371G0673
- TAR374G1383
- TAR627G0589
- TAR629G2987
- TAR624G0769
- TAR629G2963

External stimuli response > toxic compounds (21):
- TAR365G0343
- TAR369G0024
- TAR369G0646
- TAR369G1149
- TAR381G0157
- TAR381G1415
- TAR624G0188
- TAR625G1480
- TAR626G0214
- TAR627G0131
- TAR627G0679
- TAR629G0476
- TAR633G0594
- TAR633G0596
- TAR633G1907
- TAR633G2393
- TAR636G1356
- TAR636G1936
- TAR636G2373
- TAR636G2937
- TAR636G3334

External stimuli response > damage (6):
- TAR376G1155
- TAR625G0481
- TAR520G0001
- TAR559G0001
- TAR628G0188
- TAR625G0533

External stimuli response > pathogen (101):
TAR636G0045, TAR633G2519, TAR633G2123, TAR369G0074, TAR626G1775, TAR369G0006, TAR362G0155, TAR629G0092, TAR628G0230, TAR636G2029, TAR633G0643, TAR625G0669, TAR624G1178, TAR629G1561, TAR629G1758, TAR623G0654, TAR629G1831, TAR381G1553, TAR623G0026, TAR626G0156, TAR623G1249, TAR625G0343, TAR636G0914, TAR376G0567, TAR636G2382,
TAR624G0352, TAR629G1733, TAR629G1442, TAR633G0395, TAR625G0578, TAR371G1294, TAR374G1152, TAR376G0610, TAR381G0399, TAR633G1727, TAR371G0333, TAR365G0437, TAR636G2627, TAR371G0657, TAR624G0175, TAR623G1017, TAR371G0085, TAR362G1062, TAR623G0099, TAR626G0253, TAR365G0815, TAR371G0454, TAR625G1159, TAR622G1077, TAR383G0423,
TAR625G1272, TAR636G1863, TAR626G1253, TAR383G0235, TAR624G1320, TAR633G1036, TAR374G0466, TAR636G2927, TAR626G1629, TAR633G0018, TAR624G0125, TAR626G1859, TAR636G0289, TAR628G1672, TAR636G1509, TAR381G0048, TAR629G0947, TAR628G1397, TAR628G1228, TAR624G1052, TAR626G0982, TAR623G0565, TAR626G1743, TAR625G0927, TAR383G0775,
TAR623G0522, TAR633G0725, TAR629G1005, TAR371G0955, TAR625G1214, TAR629G2752, TAR371G0186, TAR381G0813, TAR383G0560, TAR633G2455, TAR374G0136, TAR633G2181, TAR381G1623, TAR371G0120, TAR623G0597, TAR622G0404, TAR626G1182, TAR629G3034, TAR371G0074, TAR371G1250, TAR369G0567, TAR636G0650, TAR383G1032, TAR376G0656, TAR633G1428,
TAR623G1144
